Gut microbiome atlas model msp_0217: Pyruvate metabolism
Organism: Bacteroides ndongoniae (metagenomic species pangenome msp_0217)
13 reactions.
The model file names no subsystems; reactions are grouped by the subsystem or pathway that their identifiers have in BiGG, VMH, KEGG or MetaCyc, so a group may be only a fragment of its pathway.

- NAD + L-Malate <=> NADH + CO2 + Pyruvate in the cytosol. (S)-Malate:NADP+ oxidoreductase(oxaloacetate-decarboxylating) (EC 1.1.1.38, 1.1.1.39, 1.1.1.40, 4.1.1.3), no gene assigned.
- H2O + ATP + Pyruvate => Phosphate + AMP + Phosphoenolpyruvate + H+ in the cytosol. ATP:pyruvate,water phosphotransferase (EC 2.7.9.2), no gene assigned.
- PPi + AMP + Phosphoenolpyruvate => ATP + Phosphate + Pyruvate + H+ in the cytosol. ATP:pyruvate,orthophosphate phosphotransferase (EC 2.7.9.1), no gene assigned.
- CoA + Pyruvate => Acetyl-CoA + Formate in the cytosol. Acetyl-CoA:formate C-acetyltransferase (EC 2.3.1.54), no gene assigned.
- H2O + Acetyl-CoA => CoA + Acetate + H+ in the cytosol. Acetyl-CoA hydrolase (EC 3.1.2.1), no gene assigned.
- NADP + L-Malate <=> NADPH + CO2 + Pyruvate in the cytosol. (S)-Malate:NADP+ oxidoreductase(oxaloacetate-decarboxylating) (EC 1.1.1.38, 1.1.1.39, 1.1.1.40, 4.1.1.3), no gene assigned.
- NADH + Pyruvate + H+ => NAD + D-Lactate in the cytosol. (R)-Lactate:NAD+ oxidoreductase (EC 1.1.1.28), no gene assigned.
- Phosphoenolpyruvate + NDP => Pyruvate + NTP in the cytosol. NTP:pyruvate O2-phosphotransferase (EC 2.7.1.40), no gene assigned.
- Oxaloacetate + H+ => CO2 + Pyruvate in the cytosol. Oxaloacetate carboxy-lyase (EC 4.1.1.3), no gene assigned.
- CoA + Acetyl adenylate => AMP + Acetyl-CoA in the cytosol. Acetyl adenylate:CoA ligase (AMP-forming) (EC 6.2.1.1), no gene assigned.
- PPi + Acetyl adenylate => ATP + Acetate + H+ in the cytosol. Acetate:CoA ligase (AMP-forming) (EC 6.2.1.1), no gene assigned.
- H2O + (R)-S-Lactoylglutathione => GSH + H+ + D-Lactate in the cytosol. S-(2-Hydroxyacyl)glutathione hydrolase (EC 3.1.2.6), no gene assigned.
- (R)-S-Lactoylglutathione => GSH + 2-Oxopropanal in the cytosol. (R)-S-Lactoylglutathione methylglyoxal-lyase (isomerizing) (EC 4.4.1.5), no gene assigned.